Lipid IV(A) biosynthesis in Pseudomonas jessenii

Class: Glycolipid biosynthesis. Proteins placed by automatic annotation (unreviewed entries).

Sub-pathway: lipid IV(A) from (3R)-3-hydroxytetradecanoyl-[acyl-carrier-protein] and UDP-N-acetyl-alpha-D-glucosamine
Step 1 of 6: acyl-[acyl-carrier-protein]--UDP-N-acetylglucosamine O-acyltransferase (EC 2.3.1.129). Genes: lpxA (SAMN04490187_2109, A0A231GJI3), lpxA (FHG55_22085, A0A5C4KV12)
  a (3R)-hydroxyacyl-[ACP] + UDP-N-acetyl-alpha-D-glucosamine = a UDP-3-O-[(3R)-3-hydroxyacyl]-N-acetyl-alpha-D-glucosamine + holo-[ACP] [RHEA:67812]
Step 2 of 6: UDP-3-O-acyl-N-acetylglucosamine deacetylase (EC 3.5.1.108). Genes: lpxC (SAMN04490187_6092, A0A231GM19), lpxC (FHG55_08575, A0A5C4L1D9)
  a UDP-3-O-[(3R)-3-hydroxyacyl]-N-acetyl-alpha-D-glucosamine + H2O = a UDP-3-O-[(3R)-3-hydroxyacyl]-alpha-D-glucosamine + acetate [RHEA:67816]
Step 4 of 6: UDP-2,3-diacylglucosamine diphosphatase (EC 3.6.1.54). Genes: lpxH (SAMN04490187_5083, A0A231G2W3), lpxH (FHG55_12635, A0A5C4KXY4)
  UDP-2-N,3-O-bis[(3R)-3-hydroxytetradecanoyl]-alpha-D-glucosamine + H2O = 2-N,3-O-bis[(3R)-3-hydroxytetradecanoyl]-alpha-D-glucosaminyl 1-phosphate + UMP + 2 H(+) [RHEA:25213]
Step 6 of 6: tetraacyldisaccharide 4'-kinase (EC 2.7.1.130). Genes: lpxK (SAMN04490187_5643, A0A231GKU4), lpxK (FHG55_15825, A0A5C4KXE7)
  a lipid A disaccharide + ATP = a lipid IVA + ADP + H(+) [RHEA:67840]
